Organism: Pyruvatibacter mobilis CGMCC 1.15125, genome GCF_012848855.1 (Alphaproteobacteria); 6 of 7 orthologous groups of one pathway present.

- SsuD, Pyrimidine monooxygenase RutA (COG2141; EC 1.14.99.46): HG718_RS00680 (WP_160586616.1, 396 aa), HG718_RS08670 (WP_205345657.1, 348 aa), HG718_RS11000 (WP_170080206.1, 358 aa)
  (1) uracil + FMNH2 + NADH + O2 = (Z)-3-ureidoacrylate + FMN + NAD(+) + H2O + H(+). (2) thymine + FMNH2 + NADH + O2 = (Z)-2-methylureidoacrylate + FMN + NAD(+) + H2O + H(+)
- PncA, Ureidoacrylate amidohydrolase (COG1335; EC 3.5.1.110): HG718_RS11680 (WP_160586890.1, 279 aa)
  (1) (Z)-3-ureidoacrylate + H2O + H(+) = (Z)-3-aminoacrylate + NH4(+) + CO2. (2) (Z)-2-methylureidoacrylate + H2O + H(+) = (Z)-2-methylaminoacrylate + NH4(+) + CO2
- RidA, Enamine deaminase RidA (COG0251; EC 3.5.99.10): HG718_RS04330 (WP_027843462.1, 132 aa), HG718_RS05380 (WP_027837676.1, 155 aa)
  (1) 2-iminobutanoate + H2O = 2-oxobutanoate + NH4(+). (2) 2-iminopropanoate + H2O = pyruvate + NH4(+)
- NfnB, Malonic semialdehyde reductase (COG0778; EC 1.1.1.298): HG718_RS01150 (WP_160586683.1, 225 aa), HG718_RS01675 (WP_160588797.1, 226 aa), HG718_RS04665 (WP_027842027.1, 195 aa), HG718_RS08980 (WP_160587375.1, 223 aa), HG718_RS13210 (WP_160587089.1, 197 aa)
  3-hydroxypropanoate + NADP(+) = 3-oxopropanoate + NADPH + H(+)
- YdfG, 3-hydroxy acid dehydrogenase (COG4221; 1.1.1.298;EC 1.1.1.381): HG718_RS01205 (WP_160586692.1, 247 aa), HG718_RS04495 (WP_160588893.1, 252 aa), HG718_RS04830 (WP_192928145.1, 303 aa), HG718_RS08390 (WP_036265373.1, 291 aa), HG718_RS09960 (WP_160588264.1, 280 aa)
  3-hydroxypropanoate + NADP(+) = 3-oxopropanoate + NADPH + H(+); L-allo-threonine + NADP(+) = aminoacetone + CO2 + NADPH
- RutF, NADH-flavin reductase (COG1853; EC 1.5.1.42): HG718_RS05765 (WP_160587706.1, 160 aa)
  FMNH2 + NAD(+) = FMN + NADH + 2 H(+)
Not found in this genome: UraA (COG2233)

Pathway or system: Pyrimidine degradation.
